Glutathione metabolism in Plantimonas leprariae

Class: Sulfur metabolism. Proteins placed by automatic annotation (unreviewed entries).

Member: glutathione gamma-glutamate hydrolase (EC 3.4.19.13); gamma-glutamyltransferase (EC 2.3.2.2). Genes: ggt (F6X38_13255, A0A7V7TZF2)
  an S-substituted glutathione + H2O = an S-substituted L-cysteinylglycine + L-glutamate [RHEA:59468]
  glutathione + H2O = L-cysteinylglycine + L-glutamate [RHEA:28807]
  an N-terminal (5-L-glutamyl)-[peptide] + an alpha-amino acid = 5-L-glutamyl amino acid + an N-terminal L-alpha-aminoacyl-[peptide] [RHEA:23904]
